Clusters of the STRING functional association network
Organism: Triticum urartu

Mixed, incl. Protein of unknown function DUF1685, and K-box region: TRIUR3_25697, TRIUR3_23462, TRIUR3_01139, TRIUR3_29245, T1MY50_TRIUA
Mixed, incl. Uncharacterized protein At4g22758-like, and Specification of symmetry: TRIUR3_01716, TRIUR3_33083, TRIUR3_17055, TRIUR3_05994, T1L6S0_TRIUA
Synaptotagmin, plant, and Acyl chain remodelling of PC: TRIUR3_28472, TRIUR3_24277, TRIUR3_34395, TRIUR3_16714, TRIUR3_19060
Mixed, incl. bHLH-MYC and R2R3-MYB transcription factors N-terminal, and Cytokinin-induced F-Box protein AT3G44326-like: TRIUR3_35043, TRIUR3_05392, TRIUR3_33999, TRIUR3_12274, TRIUR3_20348, TRIUR3_11443, TRIUR3_00969, TRIUR3_17669, T1LX19_TRIUA, T1LY79_TRIUA, T1MBX7_TRIUA, T1MGT9_TRIUA, T1NCH6_TRIUA, T1NPS2_TRIUA
Mixed, incl. Cytokinin-induced F-Box protein AT3G44326-like, and Protein of unknown function DUF936, plant: TRIUR3_12274, TRIUR3_20348, TRIUR3_11443, TRIUR3_17669, T1LX19_TRIUA, T1NCH6_TRIUA, T1NPS2_TRIUA
Mostly uncharacterized, incl. Domain of unknown function (DUF569), and Synthesis of PG: TRIUR3_15628, TRIUR3_16633, TRIUR3_14103, TRIUR3_23565, TRIUR3_34375, TRIUR3_07479, TRIUR3_35205, TRIUR3_24683, TRIUR3_13239, TRIUR3_13491, TRIUR3_01129, TRIUR3_12169, TRIUR3_25804, TRIUR3_20743, TRIUR3_19156, TRIUR3_28054, TRIUR3_02137, TRIUR3_26595, TRIUR3_31981, T1L932_TRIUA, T1LB32_TRIUA, T1M4C5_TRIUA, T1M9S6_TRIUA, T1MAW2_TRIUA, T1MZ95_TRIUA, T1N7Z2_TRIUA
Mostly uncharacterized, incl. Domain of unknown function (DUF569), and VQ motif: TRIUR3_23565, TRIUR3_34375, TRIUR3_07479, TRIUR3_35205, TRIUR3_24683, TRIUR3_13239, TRIUR3_13491, TRIUR3_01129, TRIUR3_12169, TRIUR3_25804, TRIUR3_19156, TRIUR3_28054, TRIUR3_02137, TRIUR3_26595, TRIUR3_31981, T1L932_TRIUA, T1LB32_TRIUA, T1M9S6_TRIUA, T1MAW2_TRIUA, T1MZ95_TRIUA, T1N7Z2_TRIUA
Mixed, incl. Transcription factor bHLH95-like, basic helix-loop-helix domain, and Domain of unknown function (DUF569): TRIUR3_23565, TRIUR3_07479, TRIUR3_13491, TRIUR3_12169, TRIUR3_02137, TRIUR3_31981, T1LB32_TRIUA, T1M9S6_TRIUA
Mixed, incl. VQ motif, and Fasciclin-like arabinogalactan protein: TRIUR3_24683, TRIUR3_13239, TRIUR3_01129, TRIUR3_25804, TRIUR3_28054, TRIUR3_26595, T1MAW2_TRIUA
Mixed, incl. Synthesis of PG, and Glutathione S-transferase, N-terminal domain: TRIUR3_15628, TRIUR3_16633, TRIUR3_14103, TRIUR3_20743, T1M4C5_TRIUA
Mixed, incl. Zinc finger protein JAGGED/STAMENLESS 1-like, and Protein of unknown function DUF3675: TRIUR3_07583, TRIUR3_26969, TRIUR3_05437, TRIUR3_16149, TRIUR3_08435, TRIUR3_19980, TRIUR3_01898, TRIUR3_13727, TRIUR3_12166, TRIUR3_12324, TRIUR3_31961, TRIUR3_20123, TRIUR3_32520, TRIUR3_23790, TRIUR3_32896, TRIUR3_01057, TRIUR3_32413, TRIUR3_20616, TRIUR3_14933, TRIUR3_01060, TRIUR3_16150, TRIUR3_07570, TRIUR3_18964, TRIUR3_14279, TRIUR3_31897, TRIUR3_07568, TRIUR3_06698, T1M328_TRIUA, T1MQF7_TRIUA, T1N8M8_TRIUA, T1NBK5_TRIUA, T1NGI1_TRIUA, T1NPT6_TRIUA
Mixed, incl. Glycosyl transferase family 90, and Zinc finger protein JAGGED/STAMENLESS 1-like: TRIUR3_07583, TRIUR3_16149, TRIUR3_19980, TRIUR3_13727, TRIUR3_12166, TRIUR3_31961, TRIUR3_20123, TRIUR3_32520, TRIUR3_23790, TRIUR3_32896, TRIUR3_01057, TRIUR3_32413, TRIUR3_01060, TRIUR3_18964, TRIUR3_14279, TRIUR3_07568, TRIUR3_06698, T1MQF7_TRIUA, T1NGI1_TRIUA, T1NPT6_TRIUA
Mixed, incl. Glycosyl transferase family 90, and Zinc finger protein JAGGED/STAMENLESS 1-like: TRIUR3_07583, TRIUR3_16149, TRIUR3_19980, TRIUR3_12166, TRIUR3_31961, TRIUR3_20123, TRIUR3_32520, TRIUR3_32896, TRIUR3_32413, TRIUR3_01060, TRIUR3_18964, TRIUR3_07568, T1MQF7_TRIUA, T1NGI1_TRIUA, T1NPT6_TRIUA
Mixed, incl. Cyclin-dependent kinase inhibitor, and Xylan degradation: TRIUR3_19980, TRIUR3_31961, TRIUR3_01060, T1NGI1_TRIUA, T1NPT6_TRIUA
Mixed, incl. Glycosyl transferase family 90, and Late embryogenesis abundant protein, SMP subgroup: TRIUR3_07583, TRIUR3_16149, TRIUR3_12166, TRIUR3_20123, TRIUR3_32520, TRIUR3_32413
No apical meristem-associated C-terminal domain, and Leucine-rich repeat-containing N-terminal, plant-type: TRIUR3_30841, TRIUR3_31587, T1LHS9_TRIUA, T1N8B0_TRIUA, T1N9Z2_TRIUA
Mixed, incl. Protein of unknown function DUF3675, and Zinc finger protein JAGGED/STAMENLESS 1-like: TRIUR3_26969, TRIUR3_05437, TRIUR3_08435, TRIUR3_01898, TRIUR3_12324, TRIUR3_20616, TRIUR3_14933, TRIUR3_16150, TRIUR3_07570, TRIUR3_31897, T1M328_TRIUA, T1N8M8_TRIUA, T1NBK5_TRIUA
Mixed, incl. Protein of unknown function DUF3675, and Regulation of viral process: TRIUR3_05437, TRIUR3_08435, TRIUR3_20616, TRIUR3_07570, TRIUR3_31897, T1NBK5_TRIUA
Zinc finger protein JAGGED/STAMENLESS 1-like, and RING-variant domain: TRIUR3_26969, TRIUR3_01898, TRIUR3_12324, TRIUR3_14933, TRIUR3_16150, T1M328_TRIUA
Mixed, incl. Pollen allergen Ole e 1 family, and Endochitinase activity: TRIUR3_04223, TRIUR3_23969, TRIUR3_08712, TRIUR3_09815, T1LIW0_TRIUA
Whirly transcription factor, and AhpC/TSA antioxidant enzyme: TRIUR3_24391, TRIUR3_13283, TRIUR3_19131, TRIUR3_19535, TRIUR3_12734
Mixed, incl. Uncharacterized protein At5g65660-like, and Protein of unknown function, DUF547: TRIUR3_03873, TRIUR3_19830, TRIUR3_22283, TRIUR3_10043, T1LR04_TRIUA
Mixed, incl. UV-B-induced protein At3g17800-like, and Plant specific eukaryotic initiation factor 4B: TRIUR3_31431, TRIUR3_32903, TRIUR3_07857, TRIUR3_21958, TRIUR3_07220
Mostly uncharacterized, incl. Early nodulin 93 ENOD93 protein, and XH domain: TRIUR3_04733, TRIUR3_22998, TRIUR3_32685, TRIUR3_21757, TRIUR3_07944, TRIUR3_04355, TRIUR3_35346, TRIUR3_20125, TRIUR3_16861, TRIUR3_13853, TRIUR3_33647, TRIUR3_19809, TRIUR3_17566, TRIUR3_30590, TRIUR3_20251, TRIUR3_01737, TRIUR3_18957, TRIUR3_29016, TRIUR3_26710, TRIUR3_04779, TRIUR3_27070, TRIUR3_13069, TRIUR3_23760, TRIUR3_00863, TRIUR3_22512, TRIUR3_21695, TRIUR3_22740, TRIUR3_35371, TRIUR3_25973, TRIUR3_26284, TRIUR3_15344, TRIUR3_23479, TRIUR3_22473, TRIUR3_32617, TRIUR3_28273, TRIUR3_19214, TRIUR3_16833, TRIUR3_01696, TRIUR3_21970, TRIUR3_18723, TRIUR3_00822, TRIUR3_13361, TRIUR3_32840, TRIUR3_11771, TRIUR3_18822, TRIUR3_27655, T1LKF1_TRIUA, T1LSB6_TRIUA, T1LWM3_TRIUA, T1M577_TRIUA, T1M729_TRIUA, T1MYB0_TRIUA, T1N8S1_TRIUA, T1NAJ2_TRIUA, T1NBA3_TRIUA, T1NN40_TRIUA
Mostly uncharacterized, incl. Early nodulin 93 ENOD93 protein, and Putative nucleotide-diphospho-sugar transferase At1g28695/At4g15970-like: TRIUR3_04733, TRIUR3_32685, TRIUR3_21757, TRIUR3_07944, TRIUR3_04355, TRIUR3_35346, TRIUR3_20125, TRIUR3_16861, TRIUR3_33647, TRIUR3_19809, TRIUR3_17566, TRIUR3_18957, TRIUR3_29016, TRIUR3_26710, TRIUR3_04779, TRIUR3_27070, TRIUR3_13069, TRIUR3_23760, TRIUR3_00863, TRIUR3_22512, TRIUR3_21695, TRIUR3_22740, TRIUR3_35371, TRIUR3_25973, TRIUR3_26284, TRIUR3_15344, TRIUR3_23479, TRIUR3_32617, TRIUR3_28273, TRIUR3_19214, TRIUR3_16833, TRIUR3_01696, TRIUR3_00822, TRIUR3_32840, TRIUR3_11771, TRIUR3_18822, TRIUR3_27655, T1LSB6_TRIUA, T1M577_TRIUA, T1M729_TRIUA, T1MYB0_TRIUA, T1N8S1_TRIUA, T1NAJ2_TRIUA, T1NN40_TRIUA
Mostly uncharacterized, incl. Early nodulin 93 ENOD93 protein, and Putative nucleotide-diphospho-sugar transferase At1g28695/At4g15970-like: TRIUR3_04733, TRIUR3_21757, TRIUR3_07944, TRIUR3_04355, TRIUR3_35346, TRIUR3_20125, TRIUR3_33647, TRIUR3_17566, TRIUR3_18957, TRIUR3_29016, TRIUR3_26710, TRIUR3_04779, TRIUR3_27070, TRIUR3_13069, TRIUR3_23760, TRIUR3_00863, TRIUR3_22512, TRIUR3_21695, TRIUR3_22740, TRIUR3_35371, TRIUR3_25973, TRIUR3_26284, TRIUR3_15344, TRIUR3_23479, TRIUR3_19214, TRIUR3_16833, TRIUR3_01696, TRIUR3_00822, TRIUR3_32840, TRIUR3_11771, TRIUR3_18822, TRIUR3_27655, T1LSB6_TRIUA, T1M577_TRIUA, T1M729_TRIUA, T1MYB0_TRIUA, T1N8S1_TRIUA, T1NAJ2_TRIUA, T1NN40_TRIUA
Mostly uncharacterized, incl. Early nodulin 93 ENOD93 protein, and Factor of DNA methylation 1-5/IDN2: TRIUR3_21757, TRIUR3_07944, TRIUR3_35346, TRIUR3_20125, TRIUR3_33647, TRIUR3_17566, TRIUR3_18957, TRIUR3_29016, TRIUR3_26710, TRIUR3_04779, TRIUR3_27070, TRIUR3_13069, TRIUR3_23760, TRIUR3_00863, TRIUR3_22512, TRIUR3_21695, TRIUR3_22740, TRIUR3_35371, TRIUR3_25973, TRIUR3_26284, TRIUR3_23479, TRIUR3_19214, TRIUR3_01696, TRIUR3_00822, TRIUR3_32840, TRIUR3_11771, TRIUR3_18822, T1M577_TRIUA, T1MYB0_TRIUA, T1NAJ2_TRIUA, T1NN40_TRIUA
Mostly uncharacterized, incl. Early nodulin 93 ENOD93 protein, and Zinc finger protein ZAT1/4/9: TRIUR3_35346, TRIUR3_17566, TRIUR3_29016, TRIUR3_26710, TRIUR3_27070, TRIUR3_13069, TRIUR3_00863, TRIUR3_22512, TRIUR3_21695, TRIUR3_25973, TRIUR3_19214, TRIUR3_01696, TRIUR3_00822, TRIUR3_11771, TRIUR3_18822, T1M577_TRIUA, T1NAJ2_TRIUA, T1NN40_TRIUA
Mostly uncharacterized, incl. Zinc finger protein ZAT1/4/9, and Toll/interleukin-1 receptor homology (TIR) domain superfamily: TRIUR3_35346, TRIUR3_17566, TRIUR3_29016, TRIUR3_26710, TRIUR3_00863, TRIUR3_22512, TRIUR3_21695, TRIUR3_25973, TRIUR3_19214, TRIUR3_01696, TRIUR3_11771, T1NN40_TRIUA
Mixed, incl. Zinc finger protein ZAT1/4/9, and Mediator complex subunit 15, KIX domain: TRIUR3_35346, TRIUR3_17566, TRIUR3_00863, TRIUR3_19214, TRIUR3_01696, T1NN40_TRIUA
Mixed, incl. Outer envelope pore protein 37-like, and Lipase, GDXG, putative serine active site: TRIUR3_21757, TRIUR3_23760, TRIUR3_22740, TRIUR3_35371, T1MYB0_TRIUA
Mixed, incl. TFIIIC subunit triple barrel domain, and Protein BPS1: TRIUR3_04733, TRIUR3_04355, TRIUR3_27655, T1LSB6_TRIUA, T1M729_TRIUA, T1N8S1_TRIUA
Mixed, incl. FLC EXPRESSOR/FLX-like, and Myeloid leukemia factor: TRIUR3_22998, TRIUR3_13853, TRIUR3_30590, TRIUR3_20251, TRIUR3_01737, TRIUR3_22473, TRIUR3_21970, TRIUR3_18723, TRIUR3_13361, T1LKF1_TRIUA, T1LWM3_TRIUA, T1NBA3_TRIUA
Mixed, incl. Myeloid leukemia factor, and FLC EXPRESSOR/FLX-like: TRIUR3_13853, TRIUR3_20251, TRIUR3_22473, TRIUR3_13361, T1LWM3_TRIUA, T1NBA3_TRIUA
Mostly uncharacterized, incl. UBA-like domain, and FCS-Like Zinc finger 1/2/3: TRIUR3_10285, TRIUR3_17306, TRIUR3_29454, TRIUR3_07262, TRIUR3_11808, TRIUR3_29076, TRIUR3_23676, TRIUR3_15593, TRIUR3_02500, TRIUR3_31091, T1NGJ1_TRIUA
Mixed, incl. UBA-like domain, and Methylesterase/Alpha-hydroxynitrile lyase: TRIUR3_10285, TRIUR3_07262, TRIUR3_29076, TRIUR3_31091, T1NGJ1_TRIUA
Mixed, incl. Uncharacterised conserved protein UCP009193, and VQ motif-containing protein 4/11/13/19/31/33: TRIUR3_20397, TRIUR3_09092, TRIUR3_28775, TRIUR3_12192, TRIUR3_16203
Mixed, incl. DC1, and Factor of DNA methylation 1-5/IDN2: TRIUR3_01977, TRIUR3_02481, TRIUR3_07988, TRIUR3_33991, TRIUR3_13999, TRIUR3_08197, TRIUR3_22421, TRIUR3_18830, TRIUR3_15740, TRIUR3_14720, TRIUR3_13108, TRIUR3_21664, TRIUR3_12400, T1N8N4_TRIUA
Rapid ALkalinization Factor, and Malectin-like domain: TRIUR3_01977, TRIUR3_08197, TRIUR3_18830, TRIUR3_21664, TRIUR3_12400
Mixed, incl. Heavy metal-associated isoprenylated plant protein 4/7/8/17/18/19, and Protein CHAPERONE-LIKE PROTEIN OF POR1-like: TRIUR3_02481, TRIUR3_33991, TRIUR3_13999, TRIUR3_22421, TRIUR3_13108
